Arginine and proline metabolism in Chryseobacterium soli DSM 19298
Subsystem of EMBL GEMs Chryseobacterium soli DSM 19298, a genome-scale metabolic model of Chryseobacterium soli DSM 19298. It holds 25 reactions and 24 genes.
The model file names no subsystems; reactions are grouped by the subsystem or pathway that their identifiers have in BiGG, VMH, KEGG or MetaCyc, so a group may be only a fragment of its pathway.

- N2-Acetyl-L-ornithine + H2O -> Acetate + Ornithine in the cytosol. Acetylornithine deacetylase (EC 3.5.1.16), encoded by WP_034709735.1.
- Carbamoyl phosphate + Ornithine <-> L-Citrulline + H+ + Phosphate in the cytosol. Ornithine carbamoyltransferase (EC 2.1.3.3), encoded by WP_034709733.1.
- L-Aspartate + ATP + L-Citrulline -> AMP + N(omega)-(L-Arginino)succinate + H+ + Diphosphate in the cytosol. Argininosuccinate synthase (EC 6.3.4.5), encoded by WP_034709727.1 or WP_034709736.1.
- N(omega)-(L-Arginino)succinate <-> L-Arginine + Fumarate in the cytosol. Argininosuccinate lyase (EC 4.3.2.1), encoded by WP_034709736.1.
- L-Arginine + H+ -> Agmatine + CO2 in the cytosol. Arginine decarboxylase (EC 4.1.1.19), encoded by WP_034710071.1.
- Agmatine + H2O -> Putrescine + Urea in the cytosol. Agmatinase (EC 3.5.3.11), encoded by WP_034710072.1 or WP_034711496.1.
- 2-Oxoglutarate + Putrescine -> 4-Aminobutanal + L-Glutamate in the cytosol. Putrescine Transaminase (EC 2.6.1.82), encoded by WP_034710280.1.
- 4-Aminobutanal + H2O + NAD+ -> 4-Aminobutanoate + 2 H+ + NADH in the cytosol. Aminobutyraldehyde dehydrogenase (EC 1.2.1.3), encoded by WP_034711894.1.
- 4-Aminobutanoate + 2-Oxoglutarate -> L-Glutamate + Succinic semialdehyde in the cytosol. 4-aminobutyrate transaminase (EC 2.6.1.19), encoded by WP_034710149.1 or WP_034714699.1.
- Acetyl-CoA + L-Glutamate -> N-Acetyl-L-glutamate + CoA + H+ in the cytosol. N-acetylglutamate synthase (EC 2.3.1.1), no gene assigned.
- N-Acetyl-L-glutamate + ATP -> N-Acetyl-L-glutamyl 5-phosphate + ADP in the cytosol. Acetylglutamate kinase (EC 2.7.2.8), encoded by WP_034709734.1.
- N-Acetyl-L-glutamate 5-semialdehyde + NADP+ + Phosphate <-> N-Acetyl-L-glutamyl 5-phosphate + H+ + NADPH in the cytosol. N-acetyl-g-glutamyl-phosphate reductase (EC 1.2.1.38), encoded by WP_034709729.1.
- N2-Acetyl-L-ornithine + 2-Oxoglutarate <-> N-Acetyl-L-glutamate 5-semialdehyde + L-Glutamate in the cytosol. Acetylornithine transaminase (EC 2.6.1.11), encoded by WP_034709731.1 or WP_034710280.1.
- N-Acetyl-L-glutamate 5-semialdehyde + H2O -> Acetate + L-Glutamate 5-semialdehyde in the cytosol. N-acetylornithine deacetylase, encoded by WP_034709735.1.
- L-Glutamate 5-semialdehyde -> 1-Pyrroline-5-carboxylate + H+ + H2O in the cytosol. L-glutamate 5-semialdehyde dehydratase (spontaneous), spontaneous (no gene).
- 1-Pyrroline-5-carboxylate + 2 H2O + NAD+ -> L-Glutamate + H+ + NADH in the cytosol. 1-pyrroline-5-carboxylate dehydrogenase (EC 1.5.1.12), encoded by WP_034713984.1.
- 1-Pyrroline-5-carboxylate + 2 H+ + NADPH -> NADP+ + L-Proline in the cytosol. Pyrroline-5-carboxylate reductase (EC 1.5.1.2), encoded by WP_034715286.1.
- H2O + NAD+ + Succinic semialdehyde -> 2 H+ + NADH + Succinate in the cytosol. Succinate-semialdehyde dehydrogenase (NAD) (EC 1.2.1.24), encoded by WP_034714361.1.
- H2O + NADP+ + Succinic semialdehyde -> 2 H+ + NADPH + Succinate in the cytosol. Succinate-semialdehyde dehydrogenase (NADP) (EC 1.2.1.79), encoded by WP_034714361.1.
- S-Adenosylmethioninamine + Putrescine -> 5-Methylthioadenosine + H+ + Spermidine in the cytosol. Spermidine synthase (EC 2.5.1.16), encoded by WP_034712937.1.
- 5-Methylthioadenosine + H2O -> 5-Methylthio-D-ribose + Adenine in the cytosol. Methylthioadenosine nucleosidase (EC 3.2.2.9), encoded by WP_034711263.1.
- 2-Oxoglutarate + Ornithine -> L-Glutamate + L-Glutamate 5-semialdehyde in the cytosol. Ornithine transaminase (EC 2.6.1.13), encoded by WP_034710280.1.
- S-Adenosyl-L-methionine + H+ -> S-Adenosylmethioninamine + CO2 in the cytosol. Adenosylmethionine decarboxylase (EC 4.1.1.50), encoded by WP_034712948.1.
- H2O + L-Prolinylglycine -> Glycine + L-Proline in the cytosol. Aminopeptidase (pro-gly), encoded by WP_034710514.1 or WP_051881973.1.
- 2 ATP + L-Glutamine + H2O + Bicarbonate -> 2 ADP + Carbamoyl phosphate + L-Glutamate + 2 H+ + Phosphate in the cytosol. Carbamoyl-phosphate synthase (glutamine-hydrolysing) (EC 6.3.5.5), encoded by WP_034709739.1 and WP_034709740.1.